# Lysine degradation - Constantimarinum furrinae
KEGG pathway alti00310
Organism: Constantimarinum furrinae (Prokaryotes > Bacteria > Bacteroidota > Constantimarinum)
The steps and any description are KEGG's general ones. This genome's genes are matched to them by orthology.
Only part of this genome's gene assignments is listed here.
Class: Metabolism > Amino acid metabolism

## Reactions
  L-2-Aminoadipate 6-semialdehyde <=> L-2-Aminoadipate (R13037). Catalysed by L-aminoadipate-semialdehyde dehydrogenase: ALE3EI_1019.
  [Dihydrolipoyllysine-residue succinyltransferase] S-glutaryldihydrolipoyllysine => Glutaryl-CoA. Glutaryl-CoA + Enzyme N6-(dihydrolipoyl)lysine <=> CoA + [Dihydrolipoyllysine-residue succinyltransferase] S-glutaryldihydrolipoyllysine (R02571, EC 2.3.1.61). Catalysed by 2-oxoglutarate dehydrogenase E2 component (dihydrolipoamide succinyltransferase): ALE3EI_1165, ALE3EI_1376, ALE3EI_1745.
  Enzyme N6-(dihydrolipoyl)lysine => Enzyme N6-(lipoyl)lysine. Enzyme N6-(dihydrolipoyl)lysine + NAD+ <=> Enzyme N6-(lipoyl)lysine + NADH + H+ (R07618, EC 1.8.1.4). Catalysed by dihydrolipoyl dehydrogenase: ALE3EI_2347, ALE3EI_2504.
  4-Trimethylammoniobutanal => 4-Trimethylammoniobutanoate. 4-Trimethylammoniobutanal + NAD+ + H2O <=> 4-Trimethylammoniobutanoate + NADH + H+ (R03283, EC 1.2.1.3). Catalysed by aldehyde dehydrogenase (NAD+): ALE3EI_1997.
